Unassigned in Parabacteroides distasonis ERR2230165
Subsystem of AGORA2 Parabacteroides distasonis ERR2230165, a genome-scale metabolic model of Parabacteroides distasonis ERR2230165, version 2.01. It holds 4 reactions and 6 genes.
Reactions are grouped by the subsystem they have in other AGORA2 strains.

reaction | equation | compartment | EC | gene rule | PMID
OAADC: Oxaloacetate Decarboxylase | H+ + Oxaloacetate => CO2 + Pyruvate | cytoplasm | 1.1.1.38, 1.1.1.40, 4.1.1.-, 4.1.1.3 | ERR2230165.contigs.RAST.CDS.3645 or ERR2230165.contigs.RAST.CDS.1408 or ERR2230165.contigs.RAST.CDS.3644 or ERR2230165.contigs.RAST.CDS.3643 | -
r0339: ATP:(R)-Glycerate 3-Phosphotransferase Ec:2.7.1.31 | ATP + D-glycerate => 3-Phospho-D-glycerate + ADP + H+ | cytoplasm | 2.7.1.31 | ERR2230165.contigs.RAST.CDS.3182 | -
r0422: Isocitrate:NADP+ Oxidoreductase (Decarboxylating) Ec:1.1.1.42 | Isocitrate + NADP+ <=> oxalatosuccinate(3-) + H+ + NADPH | cytoplasm | 1.1.1.42 | ERR2230165.contigs.RAST.CDS.4259 | -
r0082: Oxalosuccinate:NADP+ Oxidoreductase (Decarboxylating) Ec:1.1.1.42 | oxalatosuccinate(3-) + H+ => 2-Oxoglutarate + CO2 | cytoplasm | 1.1.1.42 | ERR2230165.contigs.RAST.CDS.4259 | -